UMP biosynthesis via de novo pathway in Monodelphis domestica

Class: Pyrimidine metabolism. Proteins placed by automatic annotation (unreviewed entries).

Sub-pathway: (S)-dihydroorotate from bicarbonate
Step 2 of 3: aspartate carbamoyltransferase (EC 2.1.3.2); carbamoyl-phosphate synthase (glutamine-hydrolyzing) (EC 6.3.5.5); dihydroorotase (EC 3.5.2.3); carbamoyl-phosphate synthase (ammonia) (EC 6.3.4.16); glutaminase (EC 3.5.1.2). Genes: CAD (F7E0R2)
  carbamoyl phosphate + L-aspartate = N-carbamoyl-L-aspartate + phosphate + H(+) [RHEA:20013]
  hydrogencarbonate + L-glutamine + 2 ATP + H2O = carbamoyl phosphate + L-glutamate + 2 ADP + phosphate + 2 H(+) [RHEA:18633]
  (S)-dihydroorotate + H2O = N-carbamoyl-L-aspartate + H(+) [RHEA:24296]
  hydrogencarbonate + NH4(+) + 2 ATP = carbamoyl phosphate + 2 ADP + phosphate + 2 H(+) [RHEA:18029]
  L-glutamine + H2O = L-glutamate + NH4(+) [RHEA:15889]

Sub-pathway: orotate from (S)-dihydroorotate (quinone route)
Step 1 of 1: dihydroorotate dehydrogenase (quinone) (EC 1.3.5.2). Genes: DHODH (F7BVX3)
  (S)-dihydroorotate + a quinone = orotate + a quinol [RHEA:30187]

Sub-pathway: UMP from orotate
Step 2 of 2: orotidine-5'-phosphate decarboxylase (EC 4.1.1.23); orotate phosphoribosyltransferase (EC 2.4.2.10). Genes: UMPS (F6PQI2)
  orotidine 5'-phosphate + H(+) = UMP + CO2 [RHEA:11596]
  orotidine 5'-phosphate + diphosphate = orotate + 5-phospho-alpha-D-ribose 1-diphosphate [RHEA:10380]
